Pantothenate/CoA biosynthesis in Aquisalimonas 2447

Genome GCF_012044895.1 (Gammaproteobacteria); 6 of 13 orthologous groups present.

- PanB, Ketopantoate hydroxymethyltransferase (COG0413; EC 2.1.2.11): KU884_RS12975 (WP_167783016.1, 271 aa)
  (6R)-5,10-methylene-5,6,7,8-tetrahydrofolate + 3-methyl-2-oxobutanoate + H2O = 2-dehydropantoate + (6S)-5,6,7,8-tetrahydrofolate
- PanE, Ketopantoate reductase (COG1893; EC 1.1.1.169): KU884_RS04635 (WP_167781521.1, 324 aa), KU884_RS12605 (WP_167782953.1, 313 aa)
  (R)-pantoate + NADP(+) = 2-dehydropantoate + NADPH + H(+)
- PanC, Pantothenate synthetase (pantoate--beta-alanine ligase, AMP-forming) (COG0414; EC 6.3.2.1): KU884_RS12970 (WP_167783015.1, 290 aa)
  (R)-pantoate + beta-alanine + ATP = (R)-pantothenate + AMP + diphosphate + H(+)
- CoaBC, Phosphopantothenoylcysteine synthetase (COG0452; EC 4.1.1.36;EC 6.3.2.5): KU884_RS17485 (WP_167783815.1, 405 aa)
  N-[(R)-4-phosphopantothenoyl]-L-cysteine + H(+) = (R)-4'-phosphopantetheine + CO2; (R)-4'-phosphopantothenate + L-cysteine + CTP = N-[(R)-4-phosphopantothenoyl]-L-cysteine + CMP + diphosphate + H(+)
- CoaD, Phosphopantetheine adenylyltransferase (COG0669; EC 2.7.7.3): KU884_RS17535 (WP_167783822.1, 162 aa)
  (R)-4'-phosphopantetheine + ATP + H(+) = 3'-dephospho-CoA + diphosphate
- CoaE, Dephospho-CoA kinase (COG0237; EC 2.7.1.24): KU884_RS14370 (WP_167783271.1, 212 aa)
  3'-dephospho-CoA + ATP = ADP + CoA + H(+)
Not found in this genome: PanD (COG0853), GadA (COG0076), aPPS (COG1701), CoaA (COG1072), PanK (COG5146), PoK (COG1829), CAB4 (COG1019)
